# Vesicle trafficking > post-Golgi trafficking > vesicle tethering > RAB-GTPase activities > D-class RAB GTPase

Organism: Lonicera japonica
Source: MapMan bin assignment (PLAZA 5.0)

Genes assigned to this bin (6):
Lj2A227G60, Lj8C275G17, Lj9A555T35, Lj1A975T27, Lj8A48T44, Lj9A297T60

Identifier: 22.3.4.1.4
Parent bin: Vesicle trafficking > post-Golgi trafficking > vesicle tethering > RAB-GTPase activities
